# Lipid metabolism > lipid degradation > glycerol metabolism > glycerol kinase

Organism: Dioscorea dumetorum
Source: MapMan bin assignment (PLAZA 5.0)

Genes assigned to this bin (1):
- DDU500G0406

Identifier: 5.7.4.2
Parent bin: Lipid metabolism > lipid degradation > glycerol metabolism
